Hypericibacter-adhaerens (paromita98/RECONSTRUCTION-OF-GENOME-SCALE-METABOLIC-MODEL): molybdenum cofactor biosynthesis
Organism: Hypericibacter adhaerens
3 reactions and 21 genes.

reaction | equation | compartment | EC | gene rule | PMID
rxn00062_c0: ATP phosphohydrolase (protein-secreting) | H2O + ATP → Phosphate + H+ + ADP | cytosol | 7.1.2.2, 3.6.3.14 | NZ_CP042582_1_5217949_5216423 or NZ_CP042582_1_1174458_1175528 or NZ_CP042582_1_1185364_1184279 or NZ_CP042582_1_1493488_1494483 or NZ_CP042582_1_2163517_2164590 or NZ_CP042582_1_2177406_2176384 or NZ_CP042582_1_2292031_2292870 or NZ_CP042582_1_2459916_2458855 or NZ_CP042582_1_2898009_2897002 or NZ_CP042582_1_3239736_3238672 or NZ_CP042582_1_3393399_3392464 or NZ_CP042582_1_3405335_3406087 or NZ_CP042582_1_4635718_4634663 or NZ_CP042582_1_4856798_4857874 or NZ_CP042582_1_5208186_5207281 or NZ_CP042582_1_5802232_5801198 | -
rxn05149_c0: ABC-type manganese permease complex | H2O [cytosol] + ATP [cytosol] + Mn2+ [extracellular space] → Phosphate [cytosol] + H+ [cytosol] + ADP [cytosol] + Mn2+ [cytosol] | several | 3.6.3.35, 3.A.1.15.-, 7.2.2.c | NZ_CP042582_1_2898009_2897002 or NZ_CP042582_1_3371265_3372563 or NZ_CP042582_1_5130982_5133183 or NZ_CP042582_1_5811891_5812727 or NZ_CP042582_1_658323_655681 | -
rxn05619_c0: ATP phosphohydrolase (molybdate-importing) | H2O [cytosol] + ATP [cytosol] + Molybdate [extracellular space] → Phosphate [cytosol] + H+ [cytosol] + ADP [cytosol] + Molybdate [cytosol] | several | 7.3.2.5, 3.6.3.29, 3.6.3.35 | NZ_CP042582_1_1211346_1210375 or NZ_CP042582_1_2177406_2176384 or NZ_CP042582_1_2898009_2897002 | -